A KEGG organism pathway
Organism: Swingsia samuiensis (Prokaryotes > Bacteria > Alphaproteobacteria > Swingsia)
Genes are placed on KEGG's reference pathway by orthology. The organism may not use every step.

## Reaction sequence 1 (genes listed for only part of it)
(1) GTP => 2,5-Diamino-6-(5-phospho-D-ribosylamino)pyrimidin-4(3H)-one. GTP + 4 H2O <=> Formate + 2,5-Diamino-6-(5-phospho-D-ribosylamino)pyrimidin-4(3H)-one + 2 Orthophosphate (R00425, EC 3.5.4.25). Catalysed by 3,4-dihydroxy 2-butanone 4-phosphate synthase / GTP cyclohydrolase II: ribB (E3D00_04240).
(2) 2,5-Diamino-6-(5-phospho-D-ribosylamino)pyrimidin-4(3H)-one => 5-Amino-6-(5'-phosphoribosylamino)uracil. 2,5-Diamino-6-(5-phospho-D-ribosylamino)pyrimidin-4(3H)-one + H2O <=> 5-Amino-6-(5'-phosphoribosylamino)uracil + Ammonia (R03459, EC 3.5.4.26). Catalysed by diaminohydroxyphosphoribosylaminopyrimidine deaminase / 5-amino-6-(5-phosphoribosylamino)uracil reductase: ribD (E3D00_04230).
(3) 5-Amino-6-(5'-phosphoribosylamino)uracil => 5-Amino-6-(5'-phospho-D-ribitylamino)uracil. 5-Amino-6-(5'-phospho-D-ribitylamino)uracil + NADP+ <=> 5-Amino-6-(5'-phosphoribosylamino)uracil + NADPH + H+ (R03458, EC 1.1.1.193). Catalysed by diaminohydroxyphosphoribosylaminopyrimidine deaminase / 5-amino-6-(5-phosphoribosylamino)uracil reductase: ribD.
(4) 5-Amino-6-(5'-phospho-D-ribitylamino)uracil => 5-Amino-6-(1-D-ribitylamino)uracil. Reaction R07280. No gene is listed for this step.
(5) New starting compound: D-Ribulose 5-phosphate => L-3,4-Dihydroxybutan-2-one 4-phosphate. D-Ribulose 5-phosphate <=> L-3,4-Dihydroxybutan-2-one 4-phosphate + Formate (R07281, EC 4.1.99.12). Catalysed by 3,4-dihydroxy 2-butanone 4-phosphate synthase / GTP cyclohydrolase II: ribB.
(6) 5-Amino-6-(1-D-ribitylamino)uracil + L-3,4-Dihydroxybutan-2-one 4-phosphate => 6,7-Dimethyl-8-(D-ribityl)lumazine. 5-Amino-6-(1-D-ribitylamino)uracil + L-3,4-Dihydroxybutan-2-one 4-phosphate <=> 6,7-Dimethyl-8-(D-ribityl)lumazine + 2 H2O + Orthophosphate (R04457, EC 2.5.1.78). Catalysed by 6,7-dimethyl-8-ribityllumazine synthase: E3D00_04245.
(7) 6,7-Dimethyl-8-(D-ribityl)lumazine => Riboflavin. 2 6,7-Dimethyl-8-(D-ribityl)lumazine <=> Riboflavin + 5-Amino-6-(1-D-ribitylamino)uracil (R00066, EC 2.5.1.9). Catalysed by riboflavin synthase: E3D00_04235.
(8) Riboflavin => FMN. ATP + Riboflavin <=> ADP + FMN (R00549, EC 2.7.1.26). Catalysed by riboflavin kinase / FMN adenylyltransferase: E3D00_03620.
(9) FMN => FAD. ATP + FMN <=> Diphosphate + FAD (R00161, EC 2.7.7.2). Catalysed by riboflavin kinase / FMN adenylyltransferase: E3D00_03620.

## Further reactions
* FMN => Riboflavin. FMN + H2O <=> Riboflavin + Orthophosphate (R00548, EC 3.1.3.2). Catalysed by acid phosphatase (class A): E3D00_06455.
* Reduced FMN => Dimethylbenzimidazole. Reduced FMN + Oxygen <=> Dimethylbenzimidazole + D-Erythrose 4-phosphate + H2O (R09083, EC 1.13.11.79). Catalysed by 5,6-dimethylbenzimidazole synthase: bluB (E3D00_09320).
* Dimethylallyl diphosphate => Dimethylallyl phosphate. Dimethylallyl diphosphate + H2O <=> Dimethylallyl phosphate + Orthophosphate (R12896, EC 3.6.1.-). Catalysed by ADP-ribose diphosphatase: E3D00_05230.

This pathway is Riboflavin metabolism - Swingsia samuiensis.
KEGG pathway ssam00740
Class: Metabolism > Metabolism of cofactors and vitamins
